L-leucine biosynthesis in Psychrobacter sanguinis

Class: Amino-acid biosynthesis. Proteins placed by automatic annotation (unreviewed entries).

Sub-pathway: L-leucine from 3-methyl-2-oxobutanoate
Step 1 of 4: 2-isopropylmalate synthase (EC 2.3.3.13). Genes: leuA (GB996_11485, A0A844M3L3)
  3-methyl-2-oxobutanoate + acetyl-CoA + H2O = (2S)-2-isopropylmalate + CoA + H(+) [RHEA:21524]
Step 2 of 4: 3-isopropylmalate dehydratase (EC 4.2.1.33). Genes: leuD (GB996_09205, A0A844M1Z5), leuC (GB996_09200, A0A844M1Z6)
  (2R,3S)-3-isopropylmalate = (2S)-2-isopropylmalate [RHEA:32287]
Step 3 of 4: 3-isopropylmalate dehydrogenase (EC 1.1.1.85). Genes: leuB (GB996_09210, A0A844M2D3)
  (2R,3S)-3-isopropylmalate + NAD(+) = 4-methyl-2-oxopentanoate + CO2 + NADH [RHEA:32271]
Step 4 of 4: branched-chain-amino-acid transaminase (EC 2.6.1.42). Genes: ilvE (GB996_03340, A0A844LYT4)
  L-leucine + 2-oxoglutarate = 4-methyl-2-oxopentanoate + L-glutamate [RHEA:18321]
  L-valine + 2-oxoglutarate = 3-methyl-2-oxobutanoate + L-glutamate [RHEA:24813]
  L-isoleucine + 2-oxoglutarate = (S)-3-methyl-2-oxopentanoate + L-glutamate [RHEA:24801]
